Riemerella anatipestifer 59RAST107
==================================

Carbohydrate-active enzymes of this genome, by CAZy family (locus or protein name [GenBank protein]).
Taxonomy ID: 34085
Lineage: cellular organisms; Bacteria; Pseudomonadati; FCB group; Bacteroidota/Chlorobiota group; Bacteroidota; Flavobacteriia; Flavobacteriales; Weeksellaceae; Riemerella
Glycoside Hydrolases (GH) in 7 proteins; GlycosylTransferases (GT) in 39 proteins; Carbohydrate Esterases (CE) in 2 proteins; Carbohydrate-Binding Modules (CBM) in 2 proteins

GH3
  VIX88_04050 [WRU43863.1]
GH25
  VIX88_10590 [WRU43904.1]
GH37
  VIX88_04500 (fragment) [WRU43866.1]
GH73
  VIX88_07940 [WRU41772.1]
GH73+CBM50
  VIX88_02520 [WRU43143.1]
GH97
  VIX88_12345 [WRU42590.1]
GH171
  VIX88_11655 [WRU43907.1]
GT2
  VIX88_08280 [WRU41836.1]
  VIX88_08930 [WRU41956.1]
  VIX88_10770 [WRU42304.1]
  VIX88_08040 [WRU41792.1]
  VIX88_00370 [WRU42734.1]
  VIX88_08230 [WRU41826.1]
  VIX88_00730 [WRU42806.1]
  VIX88_06020 [WRU43799.1]
  VIX88_04020 [WRU43426.1]
  VIX88_10785 (fragment) [WRU42307.1]
  VIX88_03630 [WRU43351.1]
  VIX88_05220 [WRU43652.1]
  VIX88_06005 [WRU43796.1]
  VIX88_10780 (fragment) [WRU42306.1]
  VIX88_00330 [WRU42726.1]
  VIX88_00635 [WRU42787.1]
  VIX88_05180 [WRU43644.1]
  VIX88_00400 [WRU42740.1]
GT4
  VIX88_05985 [WRU43792.1]
  VIX88_01600 [WRU42972.1]
  VIX88_08655 [WRU41902.1]
  VIX88_10800 [WRU42310.1]
  VIX88_00410 [WRU42742.1]
  VIX88_10775 [WRU42305.1]
  VIX88_05210 [WRU43650.1]
  VIX88_04045 (BshA) [WRU43431.1]
  VIX88_08010 (fragment) [WRU41786.1]
  VIX88_10765 [WRU42303.1]
GT5
  VIX88_02920 (fragment) [WRU43219.1]
GT19
  VIX88_05880 (LpxB) [WRU43773.1]
GT28
  VIX88_07215 (MurG) [WRU41646.1]
GT30
  VIX88_09970 [WRU42149.1]
GT51
  VIX88_08090 [WRU41801.1]
  VIX88_02040 (MtgA) [WRU43054.1]
GT119
  VIX88_07220 [WRU41647.1]
  VIX88_09945 (RodA) [WRU42144.1]
GT122
  VIX88_08235 [WRU41827.1]
GTnc
  VIX88_06000 [WRU43795.1]
  VIX88_11960 [WRU42517.1]
CE11
  VIX88_04625 [WRU43536.1]
CE14
  VIX88_08970 (Bshb1) [WRU41964.1]
CBM50+CBM50+CBM50
  VIX88_06765 [WRU41564.1]